Aminobenzoate degradation - Mycobacterium leprae TN
KEGG pathway mle00627
Organism: Mycobacterium leprae TN (Prokaryotes > Bacteria > Actinomycetota > Mycobacterium)
The steps and any description are KEGG's general ones. This genome's genes are matched to them by orthology.
Only part of this genome's gene assignments is listed here.
Class: Metabolism > Xenobiotics biodegradation and metabolism

## Reactions
* Crotonoyl-CoA => (S)-3-Hydroxybutanoyl-CoA. (S)-3-Hydroxybutanoyl-CoA <=> Crotonoyl-CoA + H2O (R03026, EC 4.2.1.17). Catalysed by enoyl-CoA hydratase: ML1241, ML1724, ML2402.
* Thiobenzamide => Thiobenzamide S-oxide. Thiobenzamide + Oxygen + NADPH + H+ <=> Thiobenzamide S-oxide + NADP+ + H2O (R07836, EC 1.14.13.-). Catalysed by monooxygenase: ML0065.
* Thiobenzamide S-oxide => Thiobenzamide S,S-dioxide. Thiobenzamide S-oxide + NADPH + H+ + Oxygen <=> Thiobenzamide S,S-dioxide + NADP+ + H2O (R07837, EC 1.14.13.-). Catalysed by monooxygenase: ML0065.
* Benzamide => Benzoate. Benzamide + H2O <=> Benzoate + Ammonia (R05590, EC 3.5.1.4). Catalysed by amidase: ML1596.
